Organism: Magnolia biondii
Source: MapMan bin assignment (PLAZA 5.0)

Glycolysis (33):
MBI01_g03734_MAGBIO, MBI01_g06184_MAGBIO, MBI01_g10306_MAGBIO, MBI01_g22962_MAGBIO, MBI02_g35829_MAGBIO, MBI03_g02710_MAGBIO, MBI03_g11906_MAGBIO, MBI03_g37598_MAGBIO, MBI03_g47434_MAGBIO, MBI04_g02610_MAGBIO, MBI04_g06991_MAGBIO, MBI04_g22928_MAGBIO, MBI04_g42538_MAGBIO, MBI05_g22028_MAGBIO, MBI06_g06412_MAGBIO, MBI06_g09278_MAGBIO, MBI09_g40167_MAGBIO, MBI09_g46183_MAGBIO, MBI11_g16044_MAGBIO, MBI11_g24784_MAGBIO, MBI11_g39498_MAGBIO, MBI11_g47064_MAGBIO, MBI12_g32344_MAGBIO, MBI14_g35404_MAGBIO, MBI15_g07759_MAGBIO,
MBI15_g28816_MAGBIO, MBI16_g34288_MAGBIO, MBI17_g10825_MAGBIO, MBI18_g02639_MAGBIO, MBI19_g09315_MAGBIO, MBI19_g21635_MAGBIO, MBI19_g25025_MAGBIO, MBI19_g41379_MAGBIO

Pyruvate oxidation (10):
MBI15_g23252_MAGBIO, MBI18_g09643_MAGBIO, MBI07_g31504_MAGBIO, MBI07_g24756_MAGBIO, MBI19_g32733_MAGBIO, MBI01_g41123_MAGBIO, MBI14_g08136_MAGBIO, MBI18_g36462_MAGBIO, MBI01_g16593_MAGBIO, MBI19_g32705_MAGBIO

Tricarboxylic acid cycle (39):
MBI10_g13790_MAGBIO MBI11_g04282_MAGBIO MBI05_g13276_MAGBIO MBI08_g15145_MAGBIO MBI06_g20297_MAGBIO MBI11_g39035_MAGBIO MBI04_g08846_MAGBIO MBI02_g21873_MAGBIO MBI01_g01369_MAGBIO MBI06_g18012_MAGBIO MBI18_g09780_MAGBIO MBI18_g04559_MAGBIO MBI14_g43765_MAGBIO MBI07_g07821_MAGBIO MBI07_g32831_MAGBIO MBI09_g08864_MAGBIO MBI05_g43628_MAGBIO MBI04_g33965_MAGBIO MBI10_g27857_MAGBIO MBI18_g36462_MAGBIO MBI16_g34331_MAGBIO MBI06_g04501_MAGBIO MBI07_g31081_MAGBIO MBI10_g27626_MAGBIO MBI18_g17201_MAGBIO
MBI19_g32705_MAGBIO MBI16_g36497_MAGBIO MBI03_g13817_MAGBIO MBI03_g02704_MAGBIO MBI17_g21976_MAGBIO MBI04_g03332_MAGBIO MBI02_g26995_MAGBIO MBI17_g21974_MAGBIO MBI14_g16288_MAGBIO MBI02_g08737_MAGBIO MBI06_g08457_MAGBIO MBI11_g08321_MAGBIO MBI15_g16478_MAGBIO MBI18_g04553_MAGBIO

Oxidative phosphorylation (121):
MBI01_g01248_MAGBIO, MBI01_g10304_MAGBIO, MBI01_g11882_MAGBIO, MBI01_g13086_MAGBIO, MBI01_g18885_MAGBIO, MBI01_g19099_MAGBIO, MBI01_g30861_MAGBIO, MBI01_g31369_MAGBIO, MBI01_g34163_MAGBIO, MBI01_g38800_MAGBIO, MBI01_g42166_MAGBIO, MBI02_g00644_MAGBIO, MBI02_g06004_MAGBIO, MBI02_g06005_MAGBIO, MBI02_g08738_MAGBIO, MBI02_g10547_MAGBIO, MBI02_g23954_MAGBIO, MBI02_g23956_MAGBIO, MBI02_g36452_MAGBIO, MBI02_g39345_MAGBIO, MBI02_g41642_MAGBIO, MBI02_g47876_MAGBIO, MBI03_g11314_MAGBIO, MBI03_g21081_MAGBIO, MBI03_g24261_MAGBIO,
MBI03_g28422_MAGBIO, MBI03_g28426_MAGBIO, MBI04_g03354_MAGBIO, MBI04_g06994_MAGBIO, MBI04_g07210_MAGBIO, MBI04_g10411_MAGBIO, MBI04_g18036_MAGBIO, MBI04_g27065_MAGBIO, MBI04_g36067_MAGBIO, MBI04_g36325_MAGBIO, MBI04_g37931_MAGBIO, MBI04_g38347_MAGBIO, MBI05_g05303_MAGBIO, MBI05_g05342_MAGBIO, MBI05_g05347_MAGBIO, MBI05_g05356_MAGBIO, MBI05_g05359_MAGBIO, MBI05_g22326_MAGBIO, MBI05_g23314_MAGBIO, MBI05_g23323_MAGBIO, MBI06_g01071_MAGBIO, MBI06_g06483_MAGBIO, MBI06_g08461_MAGBIO, MBI06_g19635_MAGBIO, MBI06_g21936_MAGBIO,
MBI06_g21945_MAGBIO, MBI06_g25391_MAGBIO, MBI06_g29243_MAGBIO, MBI06_g35528_MAGBIO, MBI07_g06434_MAGBIO, MBI07_g11279_MAGBIO, MBI07_g12793_MAGBIO, MBI07_g12930_MAGBIO, MBI07_g22384_MAGBIO, MBI07_g23927_MAGBIO, MBI07_g24775_MAGBIO, MBI07_g30178_MAGBIO, MBI07_g30981_MAGBIO, MBI07_g31080_MAGBIO, MBI07_g44648_MAGBIO, MBI08_g18758_MAGBIO, MBI09_g03548_MAGBIO, MBI09_g26162_MAGBIO, MBI10_g27628_MAGBIO, MBI10_g44933_MAGBIO, MBI11_g00916_MAGBIO, MBI11_g06772_MAGBIO, MBI11_g15908_MAGBIO, MBI11_g22246_MAGBIO, MBI11_g37068_MAGBIO,
MBI11_g38515_MAGBIO, MBI12_g27594_MAGBIO, MBI13_g09225_MAGBIO, MBI13_g20498_MAGBIO, MBI13_g29655_MAGBIO, MBI13_g31542_MAGBIO, MBI13_g31543_MAGBIO, MBI13_g31544_MAGBIO, MBI13_g34044_MAGBIO, MBI14_g11678_MAGBIO, MBI14_g24286_MAGBIO, MBI14_g30901_MAGBIO, MBI14_g32931_MAGBIO, MBI14_g37221_MAGBIO, MBI14_g47695_MAGBIO, MBI15_g05554_MAGBIO, MBI15_g31036_MAGBIO, MBI15_g35018_MAGBIO, MBI15_g39383_MAGBIO, MBI15_g47666_MAGBIO, MBI16_g02459_MAGBIO, MBI16_g05028_MAGBIO, MBI16_g05477_MAGBIO, MBI16_g07723_MAGBIO, MBI16_g10835_MAGBIO,
MBI16_g11661_MAGBIO, MBI16_g12479_MAGBIO, MBI16_g21170_MAGBIO, MBI16_g28725_MAGBIO, MBI16_g31809_MAGBIO, MBI17_g08353_MAGBIO, MBI18_g06871_MAGBIO, MBI18_g13600_MAGBIO, MBI18_g15803_MAGBIO, MBI18_g18219_MAGBIO, MBI18_g21701_MAGBIO, MBI18_g25257_MAGBIO, MBI18_g35539_MAGBIO, MBI19_g02443_MAGBIO, MBI19_g04325_MAGBIO, MBI19_g09384_MAGBIO, MBI19_g11837_MAGBIO, MBI19_g19066_MAGBIO, MBI19_g35281_MAGBIO, MBI19_g43741_MAGBIO, MBI19_g47479_MAGBIO

MapMan bin: Cellular respiration
Identifier: 2
Child terms with annotated genes: Cellular respiration > glycolysis (33); Cellular respiration > pyruvate oxidation (10); Cellular respiration > tricarboxylic acid cycle (39); Cellular respiration > oxidative phosphorylation (121)
